Organism: Glycine max
Source: MapMan bin assignment (PLAZA 5.0)

Genes assigned to this bin (8):
LOC100499996 LOC100787683 LOC100499765 LOC100305541 LOC100817031 Glyma.11G052801 LOC100805147 LOC100804538

MapMan bin: Vesicle trafficking > Golgi-ER retrograde trafficking > protein cargo receptor activities > membrane protein cargo receptor (RER1)
Identifier: 22.2.2.5
Parent bin: Vesicle trafficking > Golgi-ER retrograde trafficking > protein cargo receptor activities
